Organism: Solanum lycopersicum
Source: MapMan bin assignment (PLAZA 5.0)

Genes assigned to this bin (9):
- LOC101245594 (UDP-glucuronate 4-epimerase 3-like)
- LOC101250671 (UDP-glucuronate 4-epimerase 2-like)
- LOC101251855 (UDP-glucuronate 4-epimerase 1)
- LOC101256973 (UDP-glucuronate 4-epimerase 6-like)
- LOC101257677 (UDP-glucuronate 4-epimerase 1)
- LOC101265133 (UDP-glucuronate 4-epimerase 3)
- LOC101266358 (UDP-glucuronate 4-epimerase 5)
- Solyc01g091200.4
- Solyc09g092330.3

MapMan bin: Carbohydrate metabolism > nucleotide sugar biosynthesis > UDP-D-galacturonic acid biosynthesis > UDP-D-glucuronic acid 4-epimerase
Identifier: 3.13.4.1
Parent bin: Carbohydrate metabolism > nucleotide sugar biosynthesis > UDP-D-galacturonic acid biosynthesis
